MapMan bin: Cell wall organisation > hemicellulose > arabinogalactan > biosynthesis > beta-1,3-arabinofuranosyltransferase (RAY)
Species: Chenopodium quinoa
Database: MapMan bin assignment (MapMan store resource 546)
Identifier: 21.2.5.1.4
Parent bin: Cell wall organisation > hemicellulose > arabinogalactan > biosynthesis

Genes assigned to this bin (2):
- aur62024278-ra
- aur62005462-ra
